# Toluene degradation - Pseudoalteromonas arctica
KEGG pathway part00623
Organism: Pseudoalteromonas arctica (Prokaryotes > Bacteria > other Gammaproteobacteria > Pseudoalteromonas)
Genes are placed on KEGG's reference pathway by orthology. The organism may not use every step.
Class: Metabolism > Xenobiotics biodegradation and metabolism

[Reactions]
* 3-Chloro-2-methyldienelactone => 3-Chloro-2-methylmaleylacetate. 3-Chloro-2-methyldienelactone + H2O <=> 3-Chloro-2-methylmaleylacetate (R09220, EC 3.1.1.45). Catalysed by carboxymethylenebutenolidase: PARC_a1499, PARC_a2914.
* 2-Chloro-5-methyl-cis-dienelactone => 2-Chloro-5-methylmaleylacetate. 2-Chloro-5-methyl-cis-dienelactone + H2O <=> 2-Chloro-5-methylmaleylacetate (R09222, EC 3.1.1.45). Catalysed by carboxymethylenebutenolidase: PARC_a1499, PARC_a2914.
